N-acetylneuraminate degradation in Acanthaster planci

Class: Amino-sugar metabolism. Proteins placed by automatic annotation (unreviewed entries).

Member: N-acylglucosamine 2-epimerase (EC 5.1.3.8). Genes: LOC110974162 (A0A8B7XM83)
  an N-acyl-D-glucosamine = an N-acyl-D-mannosamine [RHEA:19033]
